Pyrroloquinoline quinone biosynthesis in Saccharothrix espanaensis DSM 44229

Class: Cofactor biosynthesis. Proteins placed by automatic annotation (unreviewed entries).

Member: pyrroloquinoline-quinone synthase (EC 1.3.3.11). Genes: pqqCD (BN6_07650, K0JTH6)
  6-(2-amino-2-carboxyethyl)-7,8-dioxo-1,2,3,4,7,8-hexahydroquinoline-2,4-dicarboxylate + 3 O2 = pyrroloquinoline quinone + 2 H2O2 + 2 H2O + H(+) [RHEA:10692]
Member: PqqA peptide cyclase (EC 1.21.98.4). Genes: pqqE (BN6_07630, K0JRS3)
  [PQQ precursor protein] + S-adenosyl-L-methionine = E-Y cross-linked-[PQQ precursor protein] + 5'-deoxyadenosine + L-methionine + H(+) [RHEA:56836]
Other members. Genes: BN6_07660 (K0JP10), pqqB (BN6_07620, K0JQW8), BN6_07640 (K0JVB0)
